C4 acid pathway in Amborella trichopoda

Class: Photosynthesis. Proteins placed by automatic annotation (unreviewed entries).

Member: alanine--glyoxylate transaminase (EC 2.6.1.44); glycine transaminase (EC 2.6.1.4). Genes: AMTR_s00083p00031040 (W1P3J8)
  glyoxylate + L-alanine = glycine + pyruvate [RHEA:24248]
  glycine + 2-oxoglutarate = glyoxylate + L-glutamate [RHEA:14089]
Other members. Genes: AMTR_s00129p00080070 (W1NLB3)
